Glycine and Serine Metabolism in Photobacterium swingsii CAIM 1393
Subsystem of EMBL GEMs Photobacterium swingsii CAIM 1393, a genome-scale metabolic model of Photobacterium swingsii CAIM 1393. It holds 8 reactions and 9 genes.
The model file names no subsystems; reactions are grouped by the subsystem or pathway that their identifiers have in BiGG, VMH, KEGG or MetaCyc, so a group may be only a fragment of its pathway.

1. Glycine hydroxymethyltransferase, reversible, EC 2.1.2.1
   L-Serine + 5,6,7,8-Tetrahydrofolate ⇌ Glycine + H2O + 5,10-Methylenetetrahydrofolate  (cytosol)
   Genes: glyA [WP_048898129_1]

2. Glycine C-acetyltransferase, EC 2.3.1.37
   Acetyl-CoA + Glycine ⇌ L-2-Amino-3-oxobutanoate + CoA  (cytosol)
   Genes: kbl [WP_048900517_1]

3. Glycerate kinase, EC 2.7.1.31
   ATP + (R)-Glycerate → D-Glycerate 2-phosphate + ADP + H+  (cytosol)
   Genes: OCU77_RS02170 [WP_048899253_1]

4. Phosphoglycerate dehydrogenase, EC 1.1.1.95
   3-Phospho-D-glycerate + NAD+ → 3-Phosphohydroxypyruvate + H+ + NADH  (cytosol)
   Genes: serA [WP_048900562_1]

5. Phosphoserine transaminase, EC 2.6.1.52
   3-Phosphohydroxypyruvate + L-Glutamate → 2-Oxoglutarate + O-Phospho-L-serine  (cytosol)
   Genes: serC [WP_048897044_1]

6. Phospho-L-serine phosphatase (periplasmic), EC 3.1.3.3
   H2O + O-Phospho-L-serine → Phosphate + L-Serine  (periplasm)
   Genes: aphA [WP_048899250_1]

7. L-serine deaminase, EC 4.3.1.19
   L-Serine → Ammonium + Pyruvate  (cytosol)
   Genes: OCU77_RS06345 [WP_048897288_1] or OCU77_RS22720 [WP_048897398_1]

8. L-threonine dehydrogenase, EC 1.1.1.103
   NAD+ + L-Threonine → L-2-Amino-3-oxobutanoate + H+ + NADH  (cytosol)
   Genes: tdh [WP_048900516_1]